A KEGG organism pathway
Organism: Hathewaya histolytica (Prokaryotes > Bacteria > Clostridia > Hathewaya)
Derived from the reference map by orthology, which does not show that the pathway is active here.
Only part of this genome's gene assignments is listed here.

[Reaction sequence 1 (genes listed for only part of it)]
1) Malonyl-[acyl-carrier protein] => Malonyl-[acp] methyl ester. Reaction R09543.
2) Malonyl-[acp] methyl ester => 3-Ketoglutaryl-[acp] methyl ester. Malonyl-[acp] methyl ester + Malonyl-[acyl-carrier protein] <=> 3-Ketoglutaryl-[acp] methyl ester + CO2 + Acyl-carrier protein (R10115, EC 2.3.1.179). Catalysed by 3-oxoacyl-[acyl-carrier-protein] synthase II: fabF_1 (NCTC503_02154), fabF_2 (NCTC503_02156), fabF_3 (NCTC503_02680).
3) 3-Ketoglutaryl-[acp] methyl ester => 3-Hydroxyglutaryl-[acp] methyl ester. 3-Ketoglutaryl-[acp] methyl ester + NADPH + H+ <=> 3-Hydroxyglutaryl-[acp] methyl ester + NADP+ (R10116, EC 1.1.1.100). Catalysed by 3-oxoacyl-[acyl-carrier protein] reductase: fabG_1 (NCTC503_00932), fabG_2 (NCTC503_02153), fabG_3 (NCTC503_02681).
4) 3-Hydroxyglutaryl-[acp] methyl ester => Enoylglutaryl-[acp] methyl ester. 3-Hydroxyglutaryl-[acp] methyl ester <=> Enoylglutaryl-[acp] methyl ester + H2O (R10117, EC 4.2.1.59). Catalysed by 3-hydroxyacyl-[acyl-carrier-protein] dehydratase: fabZ_1 (NCTC503_02151), fabZ_2 (NCTC503_02678).
5) Enoylglutaryl-[acp] methyl ester => Glutaryl-[acp] methyl ester. Reaction R10118.
6) Glutaryl-[acp] methyl ester => 3-Ketopimeloyl-[acp] methyl ester. Glutaryl-[acp] methyl ester + Malonyl-[acyl-carrier protein] <=> 3-Ketopimeloyl-[acp] methyl ester + CO2 + Acyl-carrier protein (R10119, EC 2.3.1.179). Catalysed by 3-oxoacyl-[acyl-carrier-protein] synthase II: fabF_1, fabF_2, fabF_3.
7) 3-Ketopimeloyl-[acp] methyl ester => 3-Hydroxypimeloyl-[acp] methyl ester. 3-Ketopimeloyl-[acp] methyl ester + NADPH + H+ <=> 3-Hydroxypimeloyl-[acp] methyl ester + NADP+ (R10120, EC 1.1.1.100). Catalysed by 3-oxoacyl-[acyl-carrier protein] reductase: fabG_1, fabG_2, fabG_3.
8) 3-Hydroxypimeloyl-[acp] methyl ester => Enoylpimeloyl-[acp] methyl ester. 3-Hydroxypimeloyl-[acp] methyl ester <=> Enoylpimeloyl-[acp] methyl ester + H2O (R10121, EC 4.2.1.59). Catalysed by 3-hydroxyacyl-[acyl-carrier-protein] dehydratase: fabZ_1, fabZ_2.
9) Enoylpimeloyl-[acp] methyl ester => Pimeloyl-[acyl-carrier protein] methyl ester. Reaction R10122.
10) Pimeloyl-[acyl-carrier protein] methyl ester => Pimeloyl-[acyl-carrier protein]. Reaction R09725.

[Further reactions]
- Dethiobiotin => Biotin. Dethiobiotin + Sulfur donor + 2 S-Adenosyl-L-methionine + 2 e- + 2 H+ <=> Biotin + 2 L-Methionine + 2 5'-Deoxyadenosine (R01078, EC 2.8.1.6). Catalysed by biotin synthase: bioB (NCTC503_02726).
- Biotin => Biotinyl-5'-AMP. ATP + Biotin <=> Diphosphate + Biotinyl-5'-AMP (R01074, EC 6.3.4.15). Catalysed by BirA family transcriptional regulator, biotin operon repressor / biotin---[acetyl-CoA-carboxylase] ligase: birA (NCTC503_00368).
- Biotinyl-5'-AMP => Holo-[carboxylase]. Biotinyl-5'-AMP + Apo-[carboxylase] <=> AMP + Holo-[carboxylase] (R05145, EC 6.3.4.15). Catalysed by BirA family transcriptional regulator, biotin operon repressor / biotin---[acetyl-CoA-carboxylase] ligase: birA.

The pathway described above: Biotin metabolism - Hathewaya histolytica
KEGG pathway hhw00780
Class: Metabolism > Metabolism of cofactors and vitamins
